Fatty acid biosynthesis in Corynebacterium efficiens YS-314

Class: Lipid metabolism. Proteins placed by automatic annotation (unreviewed entries).

Other members. Genes: acpP (Q8FNJ5)
